adenine and adenosine salvage V

Organism: Yersinia pestis CO92
Source: YPES214092Cyc 21.5 (computationally predicted pathway/genome database)

Identifier: PWY-6611
Synonyms: adenosine nucleosides salvage V
Pathway class: Adenine and Adenosine Salvage
Linked pathways: IMP -> superpathway of guanosine nucleotides de novo biosynthesis II -> superpathway of adenosine nucleotides de novo biosynthesis II
Evidence: computational

Reaction steps:
1. adenine + α-D-ribose-1-phosphate <=> adenosine + phosphate (EC 2.4.2.1; ADENPHOSPHOR-RXN)
   enzyme: purine nucleoside phosphorylase, encoded by deoD (YPO0440), xapA (YPO1171)
2. H+ + H2O + adenosine => ammonium + inosine (EC 3.5.4.4; ADENODEAMIN-RXN)
   no enzyme is linked to this step in the database
3. inosine + ATP => H+ + IMP + ADP (EC 2.7.1.73; INOSINEKIN-RXN)
   enzyme: inosine-guanosine kinase, encoded by gsk (YPO3095)

Genes (3): deoD, xapA, YPO_RS16435
